Interleukin receptor SHC signaling

Organism: Gallus gallus
Source: Reactome R-GGA-912526

Inferred computationally, by protein orthology, from the curated human pathway; names of forms and residue numbers follow that pathway's proteins.

Part of: Interleukin-2 family signaling; Interleukin-3, Interleukin-5 and GM-CSF signaling

PMID: 8294403, 8084588, 8947042, 10982827

Steps, following the curated links (steps without a link are placed after those that make their inputs):

Reaction 1: Phosphorylated SHC1 recruits GRB2:GAB2
Reaction: 4 GRB2:GAB2 [cytosol] + High affinity binding complex dimers of cytokine receptors using Bc, inactive JAK2, p-(Y593,628)-Bc:p(427,349,350)-SHC1 [plasma membrane] => Interleukin receptor compexes with activated Shc:GRB2:GAB2 [plasma membrane]
Where:
  GRB2:GAB2 = complex of GAB2, GRB2-1
  High affinity binding complex dimers of cytokine receptors using Bc, inactive JAK2, p-(Y593,628)-Bc:p(427,349,350)-SHC1 = any of IL3:IL3R active complex, inactive JAK2, phosphorylated Bc:p(Y427,349,350)-SHC1, High affinity GM-CSF receptor complex dimer, inactive JAK2, phosphorylated Bc:p(Y427,349,350)-SHC1, High affinity IL-5 receptor complex dimer, inactive JAK2, phosphorylated Bc:p(Y427,349,350)-SHC1
  IL3:IL3R active complex, inactive JAK2, phosphorylated Bc:p(Y427,349,350)-SHC1 = complex of phospho-SHC1(1-583) {O4'-phospho-L-tyrosine at 427, O4'-phospho-L-tyrosine at 349, O4'-phospho-L-tyrosine at 350}, IL3:IL3R active complex, JAK2:p-Y593,Y629-IL3RB
  IL3:IL3R active complex, JAK2:p-Y593,Y629-IL3RB = complex of 2 IL3:IL3RA:p-Y593,Y628-IL3RB:JAK2
  IL3:IL3RA:p-Y593,Y628-IL3RB:JAK2 = complex of pY593,Y628-IL3RB:JAK2, IL3:IL3RA
  pY593,Y628-IL3RB:JAK2 = complex of JAK2, phospho-CSF2RB {O4'-phospho-L-tyrosine at 593, O4'-phospho-L-tyrosine at 628}
  IL3:IL3RA = complex of IL5RA(19-378), Ghost homologue of IL3
  High affinity GM-CSF receptor complex dimer, inactive JAK2, phosphorylated Bc:p(Y427,349,350)-SHC1 = complex of phospho-SHC1(1-583) {O4'-phospho-L-tyrosine at 427, O4'-phospho-L-tyrosine at 349, O4'-phospho-L-tyrosine at 350}, High affinity GM-CSF receptor complex dimer, inactive JAK2, p(Y593, 628)- Bc
  High affinity GM-CSF receptor complex dimer, inactive JAK2, p(Y593, 628)- Bc = complex of 2 GM-CSF:GM-CSF receptor alpha subunit:p(Y593, 628)-Bc:JAK2
  GM-CSF:GM-CSF receptor alpha subunit:p(Y593, 628)-Bc:JAK2 = complex of pY593,Y628-IL3RB:JAK2, GM-CSF:GM-CSF receptor alpha subunit
  GM-CSF:GM-CSF receptor alpha subunit = complex of GHR, Ghost homologue of CSF2
  High affinity IL-5 receptor complex dimer, inactive JAK2, phosphorylated Bc:p(Y427,349,350)-SHC1 = complex of phospho-SHC1(1-583) {O4'-phospho-L-tyrosine at 427, O4'-phospho-L-tyrosine at 349, O4'-phospho-L-tyrosine at 350}, High affinity IL-5 receptor complex dimer, inactive JAK2, p(Y593, 628)-Bc
  High affinity IL-5 receptor complex dimer, inactive JAK2, p(Y593, 628)-Bc = complex of 2 IL5 homodimer:IL5RA:p(Y593, 628)-Bc:JAK2
  IL5 homodimer:IL5RA:p(Y593, 628)-Bc:JAK2 = complex of pY593,Y628-IL3RB:JAK2, IL5 homodimer:IL5RA
  IL5 homodimer:IL5RA = complex of IL5 homodimer, IL5RA(21-420)
  IL5 homodimer = complex of 2 IL5
  Interleukin receptor compexes with activated Shc:GRB2:GAB2 = any of IL2:IL2R trimer p(Y338,392,510) beta subunit:p-SHC:GRB2:GAB2, High affinity binding complex dimers of cytokine receptors using Bc, inactive JAK2, p(Y593,628)- Bc:p(427,349,350)-SHC1:GRB2:GAB2
  IL2:IL2R trimer p(Y338,392,510) beta subunit:p-SHC:GRB2:GAB2 = complex of GRB2:GAB2, IL2:IL2R trimer p-(Y338,392,510)-beta subunit:p-JAK1:JAK3:p-SHC
  IL2:IL2R trimer p-(Y338,392,510)-beta subunit:p-JAK1:JAK3:p-SHC = complex of IL2:IL2R trimer p-(Y338,392,510) beta subunit:p-JAK1:JAK3, p-Y-SHC1
  IL2:IL2R trimer p-(Y338,392,510) beta subunit:p-JAK1:JAK3 = complex of Ghost homologue of IL2, IL2RA, IL2RG:JAK3, p-Y-JAK1, phospho-IL2RB {O4'-phospho-L-tyrosine at 364, O4'-phospho-L-tyrosine at 418, O4'-phospho-L-tyrosine at 536}
  IL2RG:JAK3 = complex of Ghost homologue of IL2RG, JAK3
  p-Y-JAK1: with O4'-phospho-L-tyrosine
  p-Y-SHC1: with O4'-phospho-L-tyrosine
  High affinity binding complex dimers of cytokine receptors using Bc, inactive JAK2, p(Y593,628)- Bc:p(427,349,350)-SHC1:GRB2:GAB2 = any of IL3:IL3R active complex, phosphorylated Bc:p(Y427,349,350)-SHC1:GRB2:GAB2, High affinity GM-CSF receptor complex dimer, inactive JAK2, phosphorylated Bc:p(Y427,349,350)-SHC1:GRB2:GAB2, High affinity IL-5 receptor complex dimer, inactive JAK2, phosphorylated Bc:p(Y427,349,350)-SHC1:GRB2:GAB2
  IL3:IL3R active complex, phosphorylated Bc:p(Y427,349,350)-SHC1:GRB2:GAB2 = complex of IL3:IL3R active complex, phosphorylated Bc:p(Y427,349,350)-SHC1, GRB2:GAB2
  IL3:IL3R active complex, phosphorylated Bc:p(Y427,349,350)-SHC1 = complex of phospho-SHC1(1-583) {O4'-phospho-L-tyrosine at 427, O4'-phospho-L-tyrosine at 349, O4'-phospho-L-tyrosine at 350}, IL3:IL3R active complex, phosphorylated Bc
  IL3:IL3R active complex, phosphorylated Bc = any of IL3:IL3R active complex, activated JAK2, phosphorylated Bc, IL3:IL3R active complex, JAK2:p-Y593,Y629-IL3RB
  IL3:IL3R active complex, activated JAK2, phosphorylated Bc = complex of 2 IL3RA:IL3:p(Y593)-IL3RB:Activated JAK2
  IL3RA:IL3:p(Y593)-IL3RB:Activated JAK2 = complex of p(Y593)-IL3RB:Activated JAK2, IL3:IL3RA
  p(Y593)-IL3RB:Activated JAK2 = complex of p-Y1007-JAK2, phospho-CSF2RB {O4'-phospho-L-tyrosine at 593, O4'-phospho-L-tyrosine at 628}
  p-Y1007-JAK2: with O4'-phospho-L-tyrosine at 1007
  High affinity GM-CSF receptor complex dimer, inactive JAK2, phosphorylated Bc:p(Y427,349,350)-SHC1:GRB2:GAB2 = complex of GRB2:GAB2, High affinity GM-CSF receptor complex dimer, inactive JAK2, phosphorylated Bc:p(Y427,349,350)-SHC1
  High affinity IL-5 receptor complex dimer, inactive JAK2, phosphorylated Bc:p(Y427,349,350)-SHC1:GRB2:GAB2 = complex of GRB2:GAB2, High affinity IL-5 receptor complex dimer, inactive JAK2, phosphorylated Bc:p(Y427,349,350)-SHC1
PMID: 8084588, 9885561, 19523899, 10982827, 12464621
Follows, from another pathway: CBL binds to GRB2 (in EGFR downregulation)
Followed by: step 2

Reaction 2: SHC1 mediates cytokine-induced phosphorylation of GAB2
Reaction: 4 ATP [cytosol] + Interleukin receptor compexes with activated Shc:GRB2:GAB2 [plasma membrane] => 4 ADP [cytosol] + Interleukin receptor complexes with activated Shc:GRB2:p-GAB2 [plasma membrane]
Where:
  Interleukin receptor complexes with activated Shc:GRB2:p-GAB2 = any of IL2:IL2R trimer p(Y338,392,510) beta subunit:p-SHC:GRB2:p(Y)-GAB2, High affinity binding complex dimers of cytokine receptors using Bc, inactive JAK2, p(Y593,628)- Bc:p(427,349,350)-SHC1:GRB2:p(Y)-GAB2
  IL2:IL2R trimer p(Y338,392,510) beta subunit:p-SHC:GRB2:p(Y)-GAB2 = complex of GRB2:p-Y-GAB2, IL2:IL2R trimer p-(Y338,392,510)-beta subunit:p-JAK1:JAK3:p-SHC
  GRB2:p-Y-GAB2 = complex of p-Y-GAB2, GRB2-1
  p-Y-GAB2: with O4'-phospho-L-tyrosine
  High affinity binding complex dimers of cytokine receptors using Bc, inactive JAK2, p(Y593,628)- Bc:p(427,349,350)-SHC1:GRB2:p(Y)-GAB2 = any of IL3:IL3R active complex, phosphorylated Bc:p(Y427,349,350)-SHC1:GRB2:p(Y)-GAB2, High affinity GM-CSF receptor complex dimer, inactive JAK2, phosphorylated Bc:p(Y427,349,350)-SHC1:GRB2:p(Y)-GAB2, High affinity IL-5 receptor complex dimer, inactive JAK2, phosphorylated Bc:p(Y427,349,350)-SHC1:GRB2:p(Y)-GAB2
  IL3:IL3R active complex, phosphorylated Bc:p(Y427,349,350)-SHC1:GRB2:p(Y)-GAB2 = complex of GRB2:p-Y-GAB2, IL3:IL3R active complex, phosphorylated Bc:p(Y427,349,350)-SHC1
  High affinity GM-CSF receptor complex dimer, inactive JAK2, phosphorylated Bc:p(Y427,349,350)-SHC1:GRB2:p(Y)-GAB2 = complex of GRB2:p-Y-GAB2, High affinity GM-CSF receptor complex dimer, inactive JAK2, phosphorylated Bc:p(Y427,349,350)-SHC1
  High affinity IL-5 receptor complex dimer, inactive JAK2, phosphorylated Bc:p(Y427,349,350)-SHC1:GRB2:p(Y)-GAB2 = complex of GRB2:p-Y-GAB2, High affinity IL-5 receptor complex dimer, inactive JAK2, phosphorylated Bc:p(Y427,349,350)-SHC1
PMID: 9885561, 11340297, 10982827
Followed by: step 3

Reaction 3: Gab2 binds the p85 subunit of Class 1A PI3 kinases
Reaction: 4 p85-containing Class 1A PI3Ks [cytosol] + Interleukin receptor complexes with activated Shc:GRB2:p-GAB2 [plasma membrane] => Interleukin receptor complexes with activated Shc:GRB2:p-GAB2:p85-containing Class 1 PI3Ks [plasma membrane]
Where:
  p85-containing Class 1A PI3Ks = any of PI3K alpha, PI3K beta, PI3K delta
  PI3K alpha = complex of PIK3CA, PI3K-regulatory subunits
  PI3K-regulatory subunits = any of PIK3R1, PIK3R2, PIK3R3
  PI3K beta = complex of PIK3CB (RCJMB04_1m2), PI3K-regulatory subunits
  PI3K delta = complex of PI3K-regulatory subunits, PIK3CD
  Interleukin receptor complexes with activated Shc:GRB2:p-GAB2:p85-containing Class 1 PI3Ks = any of IL2:IL2R trimer p(Y338) beta subunit:p-SHC:GRB2:GAB2:p85-containing Class 1A PI3Ks, High affinity binding complex dimers of cytokine receptors using Bc, inactive JAK2, p(Y593,628)- Bc:p(427,349,350)-SHC1:GRB2:p(Y)-GAB2:p85-containing Class 1A PI3Ks
  IL2:IL2R trimer p(Y338) beta subunit:p-SHC:GRB2:GAB2:p85-containing Class 1A PI3Ks = complex of p85-containing Class 1A PI3Ks, IL2:IL2R trimer p(Y338,392,510) beta subunit:p-SHC:GRB2:p(Y)-GAB2
  High affinity binding complex dimers of cytokine receptors using Bc, inactive JAK2, p(Y593,628)- Bc:p(427,349,350)-SHC1:GRB2:p(Y)-GAB2:p85-containing Class 1A PI3Ks = any of IL3:IL3R active complex, phosphorylated Bc:p(Y427,349,350)-SHC1:GRB2:p(Y)-GAB2:p85-containing Class 1A PI3Ks, High affinity GM-CSF receptor complex dimer, inactive JAK2, phosphorylated Bc:p(Y427,349,350)-SHC1:GRB2:p(Y)-GAB2:p85-containing Class 1A PI3Ks, High affinity IL-5 receptor complex dimer, inactive JAK2, phosphorylated Bc:p(Y427,349,350)-SHC1:GRB2:p(Y)-GAB2:p85-containing Class 1A PI3Ks
  IL3:IL3R active complex, phosphorylated Bc:p(Y427,349,350)-SHC1:GRB2:p(Y)-GAB2:p85-containing Class 1A PI3Ks = complex of p85-containing Class 1A PI3Ks, IL3:IL3R active complex, phosphorylated Bc:p(Y427,349,350)-SHC1:GRB2:p(Y)-GAB2
  High affinity GM-CSF receptor complex dimer, inactive JAK2, phosphorylated Bc:p(Y427,349,350)-SHC1:GRB2:p(Y)-GAB2:p85-containing Class 1A PI3Ks = complex of p85-containing Class 1A PI3Ks, High affinity GM-CSF receptor complex dimer, inactive JAK2, phosphorylated Bc:p(Y427,349,350)-SHC1:GRB2:p(Y)-GAB2
  High affinity IL-5 receptor complex dimer, inactive JAK2, phosphorylated Bc:p(Y427,349,350)-SHC1:GRB2:p(Y)-GAB2:p85-containing Class 1A PI3Ks = complex of High affinity IL-5 receptor complex dimer, inactive JAK2, phosphorylated Bc:p(Y427,349,350)-SHC1:GRB2:p(Y)-GAB2, p85-containing Class 1A PI3Ks
PMID: 9885561, 10982827, 10455108, 9774657

Reaction 4: Phosphorylated SHC1 recruits SHIP
Reaction: High affinity binding complex dimers of cytokine receptors using Bc, inactive JAK2, p-(Y593,628)-Bc:p(427,349,350)-SHC1 [plasma membrane] + 4 SHIP1,2 [cytosol] => Interleukin receptor complexes with activated SHC1:SHIP1,2 [plasma membrane]
Where:
  SHIP1,2 = any of INPP5D, INPPL1B
  Interleukin receptor complexes with activated SHC1:SHIP1,2 = complex of High affinity binding complex dimers of cytokine receptors using Bc, inactive JAK2, p-(Y593,628)-Bc:p(427,349,350)-SHC1, 4 SHIP1,2
PMID: 9083021, 9108392, 10207047, 9099679, 7898932, 9058724, 9852043, 10570274, 10194451
Followed by: step 5

Reaction 5: The SHC1:SHIP1 complex is stabilized by GRB2
Reaction: Interleukin receptor complexes with activated SHC1:SHIP1 [plasma membrane] + 4 GRB2-1 [cytosol] => Interleukin receptor complexes with activated SHC1:SHIP:GRB2 [plasma membrane]
Where:
  Interleukin receptor complexes with activated SHC1:SHIP1 = complex of High affinity binding complex dimers of cytokine receptors using Bc, inactive JAK2, p-(Y593,628)-Bc:p(427,349,350)-SHC1, 4 PTPN6
  Interleukin receptor complexes with activated SHC1:SHIP:GRB2 = complex of Interleukin receptor complexes with activated SHC1:SHIP1, 4 GRB2-1
PMID: 10207047, 9108392, 7898932, 10194451

Reaction 6: Phosphorylated SHC recruits GRB2:SOS1
Reaction: High affinity binding complex dimers of cytokine receptors using Bc, inactive JAK2, p-(Y593,628)-Bc:p(427,349,350)-SHC1 [plasma membrane] + 4 GRB2-1:SOS1 [cytosol] => Interleukin receptor complexes with activated SHC1:GRB2:SOS1 [plasma membrane]
Where:
  GRB2-1:SOS1 = complex of SOS1, GRB2-1
  Interleukin receptor complexes with activated SHC1:GRB2:SOS1 = complex of High affinity binding complex dimers of cytokine receptors using Bc, inactive JAK2, p-(Y593,628)-Bc:p(427,349,350)-SHC1, 4 GRB2-1:SOS1
PMID: 8119884, 8294403, 1465135
Follows, from another pathway: GRB2-1 binds SOS1 (in GRB2 events in EGFR signaling)
Leads on, in another pathway, to: RAS GEFs promote RAS nucleotide exchange (in RAF/MAP kinase cascade)

Genes (22): CSF2RB, GAB2, GHR, GRB2, IL2RA, IL2RB, IL5, IL5RA, INPP5D, INPPL1B, JAK1, JAK2, JAK3, PIK3CA, PIK3CD, PIK3R1, PIK3R2, PIK3R3, PTPN6, RCJMB04_1m2, SHC1, SOS1